Organism: Pedobacter africanus. Proteins placed by automatic annotation (unreviewed entries).

Sub-pathway: 2-hydroxy-3-oxobutyl phosphate from D-ribulose 5-phosphate
Step 1 of 1: 3,4-dihydroxy-2-butanone-4-phosphate synthase (EC 4.1.99.12); GTP cyclohydrolase II (EC 3.5.4.25). Genes: ribBA (SAMN04488524_4715, A0A1W2EDN5)
  D-ribulose 5-phosphate = (2S)-2-hydroxy-3-oxobutyl phosphate + formate + H(+) [RHEA:18457]
  GTP + 4 H2O = 2,5-diamino-6-hydroxy-4-(5-phosphoribosylamino)-pyrimidine + formate + 2 phosphate + 3 H(+) [RHEA:23704]

Sub-pathway: 5-amino-6-(D-ribitylamino)uracil from GTP
Step 2 of 4: diaminohydroxyphosphoribosylaminopyrimidine deaminase (EC 3.5.4.26); 5-amino-6-(5-phosphoribosylamino)uracil reductase (EC 1.1.1.193). Genes: SAMN04488524_3908 (A0A1W2DL13)
  2,5-diamino-6-hydroxy-4-(5-phosphoribosylamino)-pyrimidine + H2O + H(+) = 5-amino-6-(5-phospho-D-ribosylamino)uracil + NH4(+) [RHEA:21868]
  5-amino-6-(5-phospho-D-ribitylamino)uracil + NADP(+) = 5-amino-6-(5-phospho-D-ribosylamino)uracil + NADPH + H(+) [RHEA:17845]

Sub-pathway: riboflavin from 2-hydroxy-3-oxobutyl phosphate and 5-amino-6-(D-ribitylamino)uracil
Step 1 of 2: 6,7-dimethyl-8-ribityllumazine synthase (EC 2.5.1.78). Genes: ribH (SAMN04488524_1527, A0A1W2AM15)
  (2S)-2-hydroxy-3-oxobutyl phosphate + 5-amino-6-(D-ribitylamino)uracil = 6,7-dimethyl-8-(1-D-ribityl)lumazine + phosphate + 2 H2O + H(+) [RHEA:26152]

Pathway: riboflavin biosynthesis (cofactor biosynthesis) in Pedobacter africanus.
